A KEGG organism pathway
Organism: Streptococcus pyogenes MGAS5005 (serotype M1) (Prokaryotes > Bacteria > Bacilli > Streptococcus)
Projected from a reference pathway through KEGG orthologs, so not all of it need apply to this organism.

[Reaction sequence 1]
1) D-Glucose 1-phosphate => dTDP-glucose. dTTP + D-Glucose 1-phosphate <=> Diphosphate + dTDP-glucose (R02328, EC 2.7.7.24). Catalysed by glucose-1-phosphate thymidylyltransferase: cpsFO (M5005_Spy0734).
2) dTDP-glucose => dTDP-4-oxo-6-deoxy-D-glucose. dTDP-glucose <=> dTDP-4-oxo-6-deoxy-D-glucose + H2O (R06513, EC 4.2.1.46). Catalysed by dTDP-glucose 4,6-dehydratase: cpsFQ (M5005_Spy0736).
3) dTDP-4-oxo-6-deoxy-D-glucose <=> dTDP-4-dehydro-beta-L-rhamnose (R06514, EC 5.1.3.13). Catalysed by dTDP-4-dehydrorhamnose 3,5-epimerase: cpsFP (M5005_Spy0735).
4) dTDP-4-dehydro-beta-L-rhamnose => dTDP-L-rhamnose. dTDP-L-rhamnose + NADP+ <=> dTDP-4-dehydro-beta-L-rhamnose + NADPH + H+ (R02777, EC 1.1.1.133). Catalysed by dTDP-4-dehydrorhamnose reductase: rmlD (M5005_Spy0602).

[Further reactions]
- UDP-glucose => UDP-glucuronate. UDP-glucose + H2O + 2 NAD+ <=> UDP-glucuronate + 2 NADH + 2 H+ (R00286, EC 1.1.1.22). Catalysed by UDPglucose 6-dehydrogenase: M5005_Spy0449, hasB (M5005_Spy1852).
- N-Acetylneuraminate => N-Acetyl-D-mannosamine. N-Acetylneuraminate <=> N-Acetyl-D-mannosamine + Pyruvate (R01811, EC 4.1.3.3). Catalysed by N-acetylneuraminate lyase: nanH (M5005_Spy0217).
- D-Glucose 1-phosphate <=> UDP-glucose. UTP + D-Glucose 1-phosphate <=> Diphosphate + UDP-glucose (R00289, EC 2.7.7.9). Catalysed by UTP--glucose-1-phosphate uridylyltransferase: hasC.2 (M5005_Spy0192), hasC (M5005_Spy1853).
- N-Acetyl-alpha-D-glucosamine 1-phosphate => UDP-N-acetyl-alpha-D-glucosamine. UTP + N-Acetyl-alpha-D-glucosamine 1-phosphate <=> Diphosphate + UDP-N-acetyl-alpha-D-glucosamine (R00416, EC 2.7.7.23). Catalysed by bifunctional UDP-N-acetylglucosamine pyrophosphorylase / glucosamine-1-phosphate N-acetyltransferase: gcaD (M5005_Spy0362).

[Compounds on the reference map, across all species]
UDP-glucose; UDP-N-acetyl-alpha-D-glucosamine; UDP-alpha-D-galactose; D-Fructose 6-phosphate; GDP-mannose; D-Glucose 1-phosphate; CMP-N-acetylneuraminate; UDP-glucuronate; UDP-N-acetyl-D-galactosamine; N-Acetylneuraminate; D-Mannose 6-phosphate; GDP-L-fucose; CDP-glucose; UDP-D-galacturonate; D-Mannose 1-phosphate; N-Acetyl-D-mannosamine; dTDP-4-dehydro-beta-L-rhamnose; dTDP-glucose; UDP-N-acetyl-D-mannosamine; CDP-4-dehydro-6-deoxy-D-glucose; GDP-4-dehydro-6-deoxy-D-mannose; CDP-abequose; UDP-L-iduronate; GDP-6-deoxy-D-talose; GDP-6-deoxy-D-mannose; dTDP-6-deoxy-beta-L-talose; dTDP-L-rhamnose; CDP-3,6-dideoxy-D-glucose; CDP-3,6-dideoxy-D-mannose; UDP-alpha-D-galactofuranose; dTDP-4-amino-4,6-dideoxy-D-glucose; CDP-4-dehydro-3,6-dideoxy-D-glucose; dTDP-4-amino-4,6-dideoxy-D-galactose; N-Acetyl-alpha-D-glucosamine 1-phosphate; UDP-N-acetyl-2-amino-2-deoxy-D-glucuronate; UDP-2-acetamido-4-dehydro-2,6-dideoxyglucose; UDP-2-acetamido-4-amino-2,4,6-trideoxy-alpha-D-glucose; dTDP-4-acetamido-4,6-dideoxy-D-glucose; UDP-N-acetyl-D-mannosaminouronate; dTDP-D-fucose; dTDP-4-oxo-6-deoxy-D-glucose; dTDP-3-oxo-6-deoxy-D-glucose; dTDP-3-amino-3,6-dideoxy-D-glucose; UDP-N-acetyl-D-galactosaminuronic acid; CDP-4-dehydro-3,6-dideoxy-D-glucose epimer; CDP-ascarylose; UDP-2,3-diacetamido-2,3-dideoxy-alpha-D-glucuronate; UDP-2,3-diacetamido-2,3-dideoxy-alpha-D-mannuronate; UDP-2-acetamido-2,6-dideoxy-beta-L-arabino-hexos-4-ulose; dTDP-3-amino-3,6-dideoxy-alpha-D-galactopyranose; dTDP-3-dehydro-6-deoxy-alpha-D-galactopyranose; UDP-4-amino-4,6-dideoxy-N-acetyl-beta-L-altrosamine; UDP-2,4-bis(acetamido)-2,4,6-trideoxy-beta-L-altropyranose; 2,4-Bis(acetamido)-2,4,6-trideoxy-beta-L-altropyranose; Pseudaminic acid; CMP-pseudaminic acid; dTDP-3-acetamido-3,6-dideoxy-alpha-D-galactopyranose; UDP-2-acetamido-3-amino-2,3-dideoxy-alpha-D-glucuronate; UDP-2-acetamido-2-deoxy-alpha-D-ribo-hex-3-uluronate; dTDP-4-acetamido-4,6-dideoxy-alpha-D-galactose; GDP-4-dehydro-3,6-dideoxy-alpha-D-mannose; GDP-beta-L-colitose; GDP-4-amino-4,6-dideoxy-alpha-D-mannose; GDP-4-acetamido-4,6-dideoxy-alpha-D-mannose; dTDP-alpha-D-fucofuranose; UDP-2-acetamido-2,6-dideoxy-beta-L-talose; UDP-2-acetamido-2,6-dideoxy-beta-L-lyxo-4-hexulose; UDP-N-acetyl-beta-L-fucosamine; UDP-2-acetamido-2-deoxy-alpha-D-galacturonamide; UDP-2,3-dideoxy-2-acetamido-3-acetamidino-alpha-D-mannuronic acid; UDP-2-acetamido-4-(D-alanylamino)-2,4,6-trideoxy-alpha-D-glucopyranose; UDP-2-acetamido-4-(D-alanylamino)-2,4,6-trideoxy-alpha-D-mannopyranose; 2-Acetamido-4-(D-alanylamino)-2,4,6-trideoxy-D-mannopyranose; 5-N-Acetyl-7-N-(D-alanyl)-legionaminic acid; CMP-5-N-acetyl-7-N-(D-alanyl)-legionaminic acid; UDP-2,4-diacetamido-2,4,6-trideoxy-beta-L-idose; UDP-2,4-diacetamido-2,4,6-trideoxy-beta-L-gulose; 2,4-Diacetamido-2,4,6-trideoxy-beta-L-gulose; 5,7-Diacetamido-3,5,7,9-tetradeoxy-L-glycero-D-galacto-non-2-ulosonic acid; CMP-5,7-diacetamido-3,5,7,9-tetradeoxy-L-glycero-D-galacto-non-2-ulosonic acid; dTDP-3-acetamido-3,6-dideoxy-alpha-D-glucose; UDP-2-acetamido-2,6-dideoxy-beta-L-mannose; UDP-2-acetamido-2,6-dideoxy-beta-L-glucose; UDP-2-acetamido-2,6-dideoxy-alpha-D-galactose; UDP-2-acetamido-2,6-dideoxy-alpha-D-glucose; UDP-2,6-dideoxy-2-acetamidino-beta-L-galactose; UDP-4-amino-4,6-dideoxy-N-acetyl-beta-L-idosamine; GDP-N-formyl-alpha-D-perosamine; UDP-2-acetamido-4-amino-2,4,6-trideoxy-D-galactose; UDP-2-acetamido-2-deoxy-L-altruronic acid

Name of this pathway: O-Antigen nucleotide sugar biosynthesis - Streptococcus pyogenes MGAS5005 (serotype M1)
KEGG pathway spz00541
Class: Metabolism > Glycan biosynthesis and metabolism

The O-antigen is a repetitive glycan polymer with a repeat unit of two to six sugar residues, and comprises the outermost and immunogenic domain of the lipopolysaccharide (map00540). Most of the sugar residues are derived from nucleotide sugars and the genes for their biosynthesis seem to be well conserved among Gram-negative bacterial species. They include UDP-sugars synthesized from Glc-1P via UDP-Glc or from GlcNAc-1P via UDP-GlcNAc, GDP-sugars synthesized from Fru-6P via GDP-Man, and dTDP-sugars and CDP-sugars synthesized from Glc-1P via dTDP-Glc and CDP-Glc, respectively. CMP-sugars are also synthesized from UDP-GlcNAc. The O-antigen nucleotide sugar biosynthesis genes often form gene clusters with glycosyltransferase genes and other processing genes such as for translocation and polymerization.

[Modules complete in this genome]
- dTDP-L-Rha biosynthesis, Glc-1P => dTDP-L-Rha (M00793)

[Related pathways]
- Amino sugar and nucleotide sugar metabolism
